Fatty acid biosynthesis in Aneurinibacillus migulanus

Class: Lipid metabolism. Proteins placed by automatic annotation (unreviewed entries).

Member: beta-ketoacyl-[acyl-carrier-protein] synthase III (EC 2.3.1.180); branched-chain beta-ketoacyl-[acyl-carrier-protein] synthase (EC 2.3.1.300). Genes: fabH (AF333_17865, A0A0D1UUZ6), fabH (AF333_28400, A0A0D1V1C7), fabH (AF333_09815, A0A0D1WAW2)
  malonyl-[ACP] + acetyl-CoA + H(+) = 3-oxobutanoyl-[ACP] + CO2 + CoA [RHEA:12080]
  2-methylpropanoyl-CoA + malonyl-[ACP] + H(+) = 4-methyl-3-oxopentanoyl-[ACP] + CO2 + CoA [RHEA:42268]
  3-methylbutanoyl-CoA + malonyl-[ACP] + H(+) = 5-methyl-3-oxohexanoyl-[ACP] + CO2 + CoA [RHEA:42272]
  (2S)-2-methylbutanoyl-CoA + malonyl-[ACP] + H(+) = (4S)-4-methyl-3-oxohexanoyl-[ACP] + CO2 + CoA [RHEA:42276]
Member: 3-oxoacyl-[acyl-carrier-protein] reductase (EC 1.1.1.100). Genes: AF333_25350 (A0A0D1W127), AF333_09825 (A0A0D1XTA8)
  a (3R)-hydroxyacyl-[ACP] + NADP(+) = a 3-oxoacyl-[ACP] + NADPH + H(+) [RHEA:17397]
Member: beta-ketoacyl-[acyl-carrier-protein] synthase I (EC 2.3.1.41); beta-ketoacyl-[acyl-carrier-protein] synthase II (EC 2.3.1.179). Genes: AF333_17860 (A0A0D1UUY0), AF333_08745 (A0A0D1V616), AF333_09835 (A0A0D1WB76), AF333_18775 (A0A0D1YEF6)
  a fatty acyl-[ACP] + malonyl-[ACP] + H(+) = a 3-oxoacyl-[ACP] + holo-[ACP] + CO2 [RHEA:22836]
  (9Z)-hexadecenoyl-[ACP] + malonyl-[ACP] + H(+) = 3-oxo-(11Z)-octadecenoyl-[ACP] + holo-[ACP] + CO2 [RHEA:55040]
Other members. Genes: AF333_19330 (A0A0D1W4V0), AF333_09050 (A0A0D1X7Q4), acpP (AF333_09830, A0A0D1Y971)
